Organism: Callithrix jacchus

Ligands in cell-cell communication lists:
- ADAM15: listed by ConnectomeDB2025; inferred from the human pair; PMID 9516430, 9914169
- ADAM23: listed by ConnectomeDB2025; inferred from the human pair; PMID 10749942, 19549921
- ANGPTL3: listed by ConnectomeDB2025; inferred from the human pair; PMID 11877390
- AZGP1: listed by ConnectomeDB2025; inferred from the human pair; PMID 9813179
- CCN1: listed by ConnectomeDB2025; inferred from the human pair; PMID 11287419, 9446626
- CCN3: listed by ConnectomeDB2025; inferred from the human pair; PMID 12695522
- CD40LG (CD40 ligand): listed by ConnectomeDB2025; inferred from the human pair; PMID 11875495, 22461623, 31331973, 33571526
- COL18A1: listed by ConnectomeDB2025; inferred from the human pair; PMID 12682293
- COL4A3: listed by ConnectomeDB2025; inferred from the human pair; PMID 10493512, 14610079
- COMP: listed by ConnectomeDB2025; inferred from the human pair; PMID 20033473
- CX3CL1: listed by ConnectomeDB2025; inferred from the human pair; PMID 23125415, 24789099
- CXCL12: listed by ConnectomeDB2025; inferred from the human pair; PMID 29301984
- DMP1: listed by ConnectomeDB2025; inferred from the human pair; PMID 21642437
- EDIL3: listed by ConnectomeDB2025; inferred from the human pair; PMID 10196194, 28846069
- ENSCJAG00000006614: listed by ConnectomeDB2025; inferred from the human pair; PMID 18635536, 25398877
- ENSCJAG00000010944: listed by ConnectomeDB2025; inferred from the human pair; PMID 29483510
- ENSCJAG00000075128: listed by ConnectomeDB2025; inferred from the human pair; PMID 18441324, 20422052
- FBLN2: listed by ConnectomeDB2025; inferred from the human pair; PMID 10848816, 7543056
- FBN1: listed by ConnectomeDB2025; inferred from the human pair; PMID 12807887, 17158881, 20686071
- FCER2: listed by ConnectomeDB2025; inferred from the human pair; PMID 22560905
- FGA: listed by ConnectomeDB2025; inferred from the human pair; PMID 10747940, 15031111, 23551977
- FGB: listed by ConnectomeDB2025; inferred from the human pair; PMID 15031111, 2018974, 23551977
- FGF2: listed by ConnectomeDB2025; inferred from the human pair; PMID 28302677
- FGG: listed by ConnectomeDB2025; inferred from the human pair; PMID 15031111, 15378069, 18710925, 23551977
- FN1: listed by ConnectomeDB2025; inferred from the human pair; PMID 15031111, 26631735, 28092265
- HMGB1 (High mobility group protein B1): listed by ConnectomeDB2025; inferred from the human pair; PMID 20826760
- IBSP: listed by ConnectomeDB2025; inferred from the human pair; PMID 9699501
- ICAM4: listed by ConnectomeDB2025; inferred from the human pair; PMID 15355350
- IGF1: listed by ConnectomeDB2025; inferred from the human pair; PMID 19578119
- IGF2: listed by ConnectomeDB2025; inferred from the human pair; PMID 28873464
- IL1B: listed by ConnectomeDB2025; inferred from the human pair; PMID 29030430
- L1CAM: listed by ConnectomeDB2025; inferred from the human pair; PMID 9396761
- LAMA4: listed by ConnectomeDB2025; inferred from the human pair; PMID 12454288
- LGALS3: listed by ConnectomeDB2025; inferred from the human pair; PMID 28893801
- MFGE8: listed by ConnectomeDB2025; inferred from the human pair; PMID 24441829
- NID1: listed by ConnectomeDB2025; inferred from the human pair; PMID 7797588, 8831898, 9686320
- NRG1: listed by ConnectomeDB2025; inferred from the human pair; PMID 20682778
- PECAM1: listed by ConnectomeDB2025; inferred from the human pair; PMID 7542249
- PLAUR: listed by ConnectomeDB2025; inferred from the human pair; PMID 11053440
- POSTN: listed by ConnectomeDB2025; inferred from the human pair; PMID 12235007
- PTN: listed by ConnectomeDB2025; inferred from the human pair; PMID 19141530
- RELN: listed by ConnectomeDB2025; inferred from the human pair; PMID 28943410
- SPP1: listed by ConnectomeDB2025; inferred from the human pair; PMID 16005200, 7592829
- TGM2: listed by ConnectomeDB2025; inferred from the human pair; PMID 10684262
- THBS1: listed by ConnectomeDB2025; inferred from the human pair; PMID 9169439
- THY1: listed by ConnectomeDB2025; inferred from the human pair; PMID 18346467, 29212879
- TNC: listed by ConnectomeDB2025; inferred from the human pair; PMID 10747940, 7693733, 9314546
- VTN: listed by ConnectomeDB2025; inferred from the human pair; PMID 11331280, 1692034, 1693626
- VWF: listed by ConnectomeDB2025; inferred from the human pair; PMID 1737795, 18927433

Receptor: ITGB3